Pathway: Vitamin B6 metabolism - Mycolicibacterium insubricum
KEGG pathway mij00750
Organism: Mycolicibacterium insubricum (Prokaryotes > Bacteria > Actinomycetota > Mycolicibacterium)
Derived from the reference map by orthology, which does not show that the pathway is active here.
Class: Metabolism > Metabolism of cofactors and vitamins

Reactions:
- 2-Oxo-3-hydroxy-4-phosphobutanoate <=> O-Phospho-4-hydroxy-L-threonine. O-Phospho-4-hydroxy-L-threonine + 2-Oxoglutarate <=> 2-Oxo-3-hydroxy-4-phosphobutanoate + L-Glutamate (R05085, EC 2.6.1.52). Catalysed by phosphoserine aminotransferase: serC (MINS_40670).
- Pyridoxine phosphate => Pyridoxal phosphate. Pyridoxine phosphate + Oxygen <=> Hydrogen peroxide + Pyridoxal phosphate (R00278, EC 1.4.3.5). Catalysed by pyridoxamine 5'-phosphate oxidase: MINS_33350, pdxH (MINS_40610).
- D-Ribose 5-phosphate + D-Glyceraldehyde 3-phosphate + L-Glutamine => Pyridoxal phosphate. D-Ribose 5-phosphate + D-Glyceraldehyde 3-phosphate + L-Glutamine <=> Pyridoxal phosphate + L-Glutamate + 3 H2O + Orthophosphate (R10089, EC 4.3.3.6). Catalysed by pyridoxal 5'-phosphate synthase pdxS subunit: pdxS (MINS_23190); pyridoxal 5'-phosphate synthase pdxT subunit: pdxT (MINS_23210).
- O-Phospho-4-hydroxy-L-threonine => 4-Hydroxy-L-threonine. O-Phospho-4-hydroxy-L-threonine + H2O <=> 4-Hydroxy-L-threonine + Orthophosphate (R05086, EC 4.2.3.1). Catalysed by threonine synthase: thrC (MINS_36660).
- Pyridoxine <=> Pyridoxal. Pyridoxine + Oxygen <=> Pyridoxal + Hydrogen peroxide (R01711, EC 1.4.3.5). Catalysed by pyridoxamine 5'-phosphate oxidase: MINS_33350, pdxH.
- Pyridoxamine phosphate => Pyridoxal phosphate. Pyridoxamine phosphate + H2O + Oxygen <=> Pyridoxal phosphate + Ammonia + Hydrogen peroxide (R00277, EC 1.4.3.5). Catalysed by pyridoxamine 5'-phosphate oxidase: MINS_33350, pdxH.
- Pyridoxamine <=> Pyridoxal. Pyridoxamine + H2O + Oxygen <=> Pyridoxal + Ammonia + Hydrogen peroxide (R01710, EC 1.4.3.5). Catalysed by pyridoxamine 5'-phosphate oxidase: MINS_33350, pdxH.

Modules complete in this genome:
- Pyridoxal phosphate biosynthesis, R5P + glyceraldehyde-3P + glutamine => pyridoxal-P (M00916)
